Organism: Comamonas thiooxydans. Proteins placed by automatic annotation (unreviewed entries).

Sub-pathway: D-alanine from L-alanine
Step 1 of 1: alanine racemase (EC 5.1.1.1). Genes: P608_18935 (A0A096DEF2)
  L-alanine = D-alanine [RHEA:20249]

Pathway: D-alanine biosynthesis (amino-acid biosynthesis) in Comamonas thiooxydans.
